UMP biosynthesis via de novo pathway in Edaphochlamys debaryana

Class: Pyrimidine metabolism. Proteins placed by automatic annotation (unreviewed entries).

Sub-pathway: (S)-dihydroorotate from bicarbonate
Step 1 of 3: carbamoyl-phosphate synthase (ammonia) (EC 6.3.4.16). Genes: HYH03_004626 (A0A836C348)
  hydrogencarbonate + NH4(+) + 2 ATP = carbamoyl phosphate + 2 ADP + phosphate + 2 H(+) [RHEA:18029]
Step 2 of 3: aspartate carbamoyltransferase (EC 2.1.3.2). Genes: HYH03_014486 (A0A835XP09)
  carbamoyl phosphate + L-aspartate = N-carbamoyl-L-aspartate + phosphate + H(+) [RHEA:20013]
Step 3 of 3: dihydroorotase (EC 3.5.2.3). Genes: HYH03_003400 (A0A836C4D7)
  (S)-dihydroorotate + H2O = N-carbamoyl-L-aspartate + H(+) [RHEA:24296]

Sub-pathway: orotate from (S)-dihydroorotate (quinone route)
Step 1 of 1: dihydroorotate dehydrogenase (quinone) (EC 1.3.5.2). Genes: HYH03_011332 (A0A835Y0C0), HYH03_004459 (A0A835YAH6)
  (S)-dihydroorotate + a quinone = orotate + a quinol [RHEA:30187]

Sub-pathway: UMP from orotate
Step 2 of 2: orotidine-5'-phosphate decarboxylase (EC 4.1.1.23); orotate phosphoribosyltransferase (EC 2.4.2.10). Genes: HYH03_007922 (A0A835Y1B5)
  orotidine 5'-phosphate + H(+) = UMP + CO2 [RHEA:11596]
  orotidine 5'-phosphate + diphosphate = orotate + 5-phospho-alpha-D-ribose 1-diphosphate [RHEA:10380]

Not placed at a step:
Other members. Genes: HYH03_001484 (A0A835YN28)
